Organism: Streptococcus oralis subsp. dentisani. Proteins placed by automatic annotation (unreviewed entries).

Sub-pathway: (S)-dihydroorotate from bicarbonate
Step 1 of 3: carbamoyl-phosphate synthase (glutamine-hydrolyzing) (EC 6.3.5.5); glutaminase (EC 3.5.1.2). Genes: carA (CYK16_03480, A0A2I1UEE5)
  hydrogencarbonate + L-glutamine + 2 ATP + H2O = carbamoyl phosphate + L-glutamate + 2 ADP + phosphate + 2 H(+) [RHEA:18633]
  L-glutamine + H2O = L-glutamate + NH4(+) [RHEA:15889]
Step 1 of 3: carbamoyl-phosphate synthase (glutamine-hydrolyzing) (EC 6.3.5.5); carbamoyl-phosphate synthase (ammonia) (EC 6.3.4.16). Genes: carB (CYK16_03485, A0A2I1UED3)
  hydrogencarbonate + L-glutamine + 2 ATP + H2O = carbamoyl phosphate + L-glutamate + 2 ADP + phosphate + 2 H(+) [RHEA:18633]
  hydrogencarbonate + NH4(+) + 2 ATP = carbamoyl phosphate + 2 ADP + phosphate + 2 H(+) [RHEA:18029]
Step 2 of 3: aspartate carbamoyltransferase (EC 2.1.3.2). Genes: pyrB (CYK16_03475, A0A2I1UEI0)
  carbamoyl phosphate + L-aspartate = N-carbamoyl-L-aspartate + phosphate + H(+) [RHEA:20013]
Step 3 of 3: dihydroorotase (EC 3.5.2.3). Genes: pyrC (CYK16_04245, A0A2I1UER1)
  (S)-dihydroorotate + H2O = N-carbamoyl-L-aspartate + H(+) [RHEA:24296]

Sub-pathway: orotate from (S)-dihydroorotate (NAD(+) route)
Step 1 of 1: dihydroorotate dehydrogenase (NAD(+)) (EC 1.3.1.14). Genes: pyrD (CYK16_03045, A0A2I1UE53)
  (S)-dihydroorotate + NAD(+) = orotate + NADH + H(+) [RHEA:13513]
  (S)-dihydroorotate + A = orotate + AH2 [RHEA:18073]

Sub-pathway: UMP from orotate
Step 1 of 2: orotate phosphoribosyltransferase (EC 2.4.2.10). Genes: pyrE (CYK16_00225, A0A2I1UFI3)
  orotidine 5'-phosphate + diphosphate = orotate + 5-phospho-alpha-D-ribose 1-diphosphate [RHEA:10380]
Step 2 of 2: orotidine-5'-phosphate decarboxylase (EC 4.1.1.23). Genes: pyrF (CYK16_00230, A0A2I1UFQ0)
  orotidine 5'-phosphate + H(+) = UMP + CO2 [RHEA:11596]

Not placed at a step:
Member: dihydroorotate oxidase (fumarate) (EC 1.3.98.1). Genes: pyrD (CYK16_08210, A0A2I1UCU3)
  (S)-dihydroorotate + fumarate = orotate + succinate [RHEA:30059]
  (S)-dihydroorotate + A = orotate + AH2 [RHEA:18073]
Other members. Genes: pyrK (CYK16_03040, A0A2I1UE21)

Pathway: UMP biosynthesis via de novo pathway (pyrimidine metabolism) in Streptococcus oralis subsp. dentisani.
